Phospholipid metabolism in Thermococcus onnurineus NA1

Class: Lipid metabolism. Proteins placed by automatic annotation (unreviewed entries).

Member: archaetidylinositol phosphate synthase (EC 2.7.8.39). Genes: TON_1168 (B6YX43)
  CDP-2,3-bis-O-(phytanyl)-sn-glycerol + 1D-myo-inositol 3-phosphate = saturated 1-archaetidyl-1D-myo-inositol 3-phosphate + CMP + H(+) [RHEA:36823]
